# beta-Lactam resistance - Peredibacter starrii
KEGG pathway psti01501
Organism: Peredibacter starrii (Prokaryotes > Bacteria > Bdellovibrionota > Peredibacter)
Derived from the reference map by orthology, which does not show that the pathway is active here.
Class: Human Diseases > Drug resistance: antimicrobial

## Interactions and regulation (reference wiring, genes placed by orthology)
Key: -> activation, -| inhibition, => induced expression, =| repressed expression, --- binding, -+- dissociation, ..> indirect effect, -/- lost interaction, ... state change.
SOO65_01750 [oxa]/SOO65_16080 [oxa] -| beta-Lactam antibiotics
beta-Lactam antibiotics -| SOO65_00825 [mrcA]; mrdA; SOO65_01800 [ftsI]; the complex of SOO65_11170 [acrB]/SOO65_12800 [acrB]/SOO65_15820 [acrB] + SOO65_12795 [acrA] + SOO65_11165 [tolC] group (SOO65_11165 [tolC], SOO65_12600 [tolC], SOO65_12975 [tolC], SOO65_15825 [tolC], SOO65_12805 [oprM])
beta-Lactam antibiotics -> SOO65_11195 [ampG] (indirect effect)
SOO65_11195 [ampG] -> nagZ (indirect effect)
bla -| beta-Lactam antibiotics

## Genes
SOO65_11195: AmpG family muropeptide MFS transporter [K08218]
nagZ (SOO65_00380): beta-N-acetylhexosaminidase [K01207; EC 3.2.1.52]
SOO65_12795: efflux RND transporter periplasmic adaptor subunit [K03585]
SOO65_11170: efflux RND transporter permease subunit [K18138]
SOO65_12800: efflux RND transporter permease subunit [K18138]
SOO65_15820: efflux RND transporter permease subunit [K18138]
SOO65_12805: TolC family protein [K18139]
SOO65_11165: TolC family protein [K12340]
SOO65_12600: TolC family protein [K12340]
SOO65_12975: TolC family protein [K12340]
SOO65_15825: TolC family protein [K12340]
SOO65_00825: PBP1A family penicillin-binding protein [K05366; EC 2.4.99.28, 3.4.16.4]
mrdA (SOO65_19600): penicillin-binding protein 2 [K05515; EC 3.4.16.4]
SOO65_01800: penicillin-binding protein [K03587; EC 3.4.16.4]
bla (SOO65_08135): subclass B1 metallo-beta-lactamase [K17837; EC 3.5.2.6]
SOO65_01750: penicillin-binding transpeptidase domain-containing protein [K17838; EC 3.5.2.6]
SOO65_16080: penicillin-binding transpeptidase domain-containing protein [K17838; EC 3.5.2.6]
